Organism: Alteribacter lacisalsi. Proteins placed by automatic annotation (unreviewed entries).

Member: gamma-glutamyltransferase (EC 2.3.2.2); glutathione gamma-glutamate hydrolase (EC 3.4.19.13). Genes: ggt (CR205_16095, A0A2W0HGH1)
  an N-terminal (5-L-glutamyl)-[peptide] + an alpha-amino acid = 5-L-glutamyl amino acid + an N-terminal L-alpha-aminoacyl-[peptide] [RHEA:23904]
  an S-substituted glutathione + H2O = an S-substituted L-cysteinylglycine + L-glutamate [RHEA:59468]
  glutathione + H2O = L-cysteinylglycine + L-glutamate [RHEA:28807]

Pathway: glutathione metabolism (sulfur metabolism) in Alteribacter lacisalsi.
